Organism: Marchantia polymorpha
Source: MapMan bin assignment (MapMan store resource 538)

Inositol synthase (1):
mapoly0056s0104

Inositol glucuronosyltransferase (1):
mapoly0009s0041

Mannosyltransferase (1):
mapoly0006s0046

N-acetylglucosamine transferase (1):
mapoly0001s0350

MapMan bin: Lipid metabolism > sphingolipid metabolism > complex sphingolipid biosynthesis > glycosylinositol phosphorylceramide (GIPC) biosynthesis
Identifier: 5.4.3.3
Parent bin: Lipid metabolism > sphingolipid metabolism > complex sphingolipid biosynthesis
Child terms with annotated genes: Lipid metabolism > sphingolipid metabolism > complex sphingolipid biosynthesis > glycosylinositol phosphorylceramide (GIPC) biosynthesis > inositol phosphorylceramide synthase (IPCS) (1); Lipid metabolism > sphingolipid metabolism > complex sphingolipid biosynthesis > glycosylinositol phosphorylceramide (GIPC) biosynthesis > inositol phosphorylceramide glucuronosyltransferase (IPUT1) (1); Lipid metabolism > sphingolipid metabolism > complex sphingolipid biosynthesis > glycosylinositol phosphorylceramide (GIPC) biosynthesis > GIPC mannosyltransferase (GMT1) (1); Lipid metabolism > sphingolipid metabolism > complex sphingolipid biosynthesis > glycosylinositol phosphorylceramide (GIPC) biosynthesis > GIPC N-acetylglucosamine transferase (GINT1) (1)
